Target: Nicn1
Organism: Mus musculus (translated from human by orthology)
Evidence: text mining, prediction, high-throughput screens or automatic expansion of pathway diagrams; not curated as such by hand
Identifier: Q9CQM0
Protein name: Nicolin-1

Text-mined or predicted regulation:
Transcription factors without a cited paper, each regulates transcription of Nicn1: Cebpa, Ctcf, E2f1, Ets1, Fos, Prdm14, Stat1, Tfap2c [PAZAR, DoRothEA confidence D]; Nfya, Nfyb [ReMap, DoRothEA confidence D]